MapMan bin: Secondary metabolism > phenolics > flavonoid biosynthesis > aurones
Species: Trifolium pratense
Database: MapMan bin assignment (PLAZA 5.0)
Identifier: 9.2.2.8
Parent bin: Secondary metabolism > phenolics > flavonoid biosynthesis
Child terms with annotated genes: Secondary metabolism > phenolics > flavonoid biosynthesis > aurones > aureusidin synthase (2)

Secondary metabolism > phenolics > flavonoid biosynthesis > aurones > aureusidin synthase (2):
- TPR.G14726
- TPR.G13141
